MapMan bin: Amino acid metabolism > degradation > arginine > urease accessory protein activities > urease accessory protein (ureG)
Species: Tripterygium wilfordii
Database: MapMan bin assignment (PLAZA 5.0)
Identifier: 4.2.1.3.3
Parent bin: Amino acid metabolism > degradation > arginine > urease accessory protein activities

Genes assigned to this bin (3):
- TWI09G0986
- TWI53G0431
- TWI09G1196
